Pathway: Methane metabolism - Stutzerimonas frequens
KEGG pathway psed00680
Organism: Stutzerimonas frequens (Prokaryotes > Bacteria > other Gammaproteobacteria > Stutzerimonas)
Projected from a reference pathway through KEGG orthologs, so not all of it need apply to this organism.
Only part of this genome's gene assignments is listed here.
Class: Metabolism > Energy metabolism

Methane is metabolized principally by methanotrophs and methanogens in the global carbon cycle. Methanotrophs consume methane as the only source of carbon, while methanogens produce methane as a metabolic byproduct. Methylotrophs, which are microorganisms that can obtain energy for growth by oxidizing one-carbon compounds, such as methanol and methane, are situated between methanotrophs and methanogens. Methanogens can obtain energy for growth by converting a limited number of substrates to methane under anaerobic conditions. Three types of methanogenic pathways are known: CO2 to methane, methanol to methane, and acetate to methane. Methanogens use 2-mercaptoethanesulfonate (CoM; coenzyme M) as the terminal methyl carrier in methanogenesis and have four enzymes for CoM biosynthesis. Coenzyme B-Coenzyme M heterodisulfide reductase (Hdr), requiring for the final reaction steps of methanogenic pathway, is divided into two types: cytoplasmic HdrABC in most methanogens and membrane-bound HdrED in Methanosarcina species. In methanotrophs and methyltrophs methane is oxidized to form formaldehyde, which is at the diverging point for further oxidation to CO2 for energy source and assimilation for biosynthesis. There are three pathways that convert formaldehyde to C2 or C3 compounds: serine pathway, ribulose monophosphate pathway, and xylulose monophosphate pathway. The first two pathways are found in prokaryotes and the third is found in yeast. As a special case of methylotrophs, various amines can be used as carbon sources in trimethylamine metabolism.

## Serine biosynthesis, glycerate-3P => serine (module M00020, complete in this genome)
1) 3-Phospho-D-glycerate => 3-Phosphonooxypyruvate. 3-Phospho-D-glycerate + NAD+ <=> 3-Phosphonooxypyruvate + NADH + H+ (R01513, EC 1.1.1.95). Catalysed by D-3-phosphoglycerate dehydrogenase / 2-oxoglutarate reductase: DM292_16700.
2) 3-Phosphonooxypyruvate => O-Phospho-L-serine. O-Phospho-L-serine + 2-Oxoglutarate <=> 3-Phosphonooxypyruvate + L-Glutamate (R04173, EC 2.6.1.52). Catalysed by phosphoserine aminotransferase: DM292_07670, DM292_09035.
3) O-Phospho-L-serine => L-Serine. O-Phospho-L-serine + H2O <=> L-Serine + Orthophosphate (R00582, EC 3.1.3.3). Catalysed by phosphoserine phosphatase: serB (DM292_00265); phosphoserine / homoserine phosphotransferase: thrH (DM292_09295).

## Formaldehyde assimilation, serine pathway (module M00346, partly present)
1) Glycine => L-Serine. 5,10-Methylenetetrahydrofolate + Glycine + H2O <=> Tetrahydrofolate + L-Serine (R00945, EC 2.1.2.1). Catalysed by glycine hydroxymethyltransferase: glyA (DM292_14595).
2) L-Serine => Hydroxypyruvate. Reaction R00588.
3) Hydroxypyruvate => D-Glycerate. D-Glycerate + NAD+ <=> Hydroxypyruvate + NADH + H+ (R01388, EC 1.1.1.29). Catalysed by glycerate dehydrogenase: DM292_13690.
4) D-Glycerate => 2-Phospho-D-glycerate. D-Glycerate + ATP <=> 2-Phospho-D-glycerate + ADP (R08572, EC 2.7.1.165). Catalysed by glycerate 2-kinase: DM292_03065.
5) 2-Phospho-D-glycerate <=> Phosphoenolpyruvate. 2-Phospho-D-glycerate <=> Phosphoenolpyruvate + H2O (R00658, EC 4.2.1.11). Catalysed by enolase 1/2/3: DM292_11765.
6) Phosphoenolpyruvate => Oxaloacetate. Orthophosphate + Oxaloacetate <=> H2O + Phosphoenolpyruvate + CO2 (R00345, EC 4.1.1.31). Catalysed by phosphoenolpyruvate carboxylase: DM292_04990.
7) Oxaloacetate => (S)-Malate. Reaction R00342.
8) (S)-Malate => L-Malyl-CoA. Reaction R01256.
9) L-Malyl-CoA => Glyoxylate. Reaction R00473.
10) Glyoxylate => Glycine. Reaction R00588.

## Formaldehyde assimilation, xylulose monophosphate pathway (module M00344, partly present)
1) Formaldehyde => Glycerone. Reaction R01440.
2) Glycerone => Glycerone phosphate. Reaction R01011.
3) Glycerone phosphate <=> D-Fructose 1,6-bisphosphate. D-Fructose 1,6-bisphosphate <=> Glycerone phosphate + D-Glyceraldehyde 3-phosphate (R01068, EC 4.1.2.13). Catalysed by fructose-bisphosphate aldolase, class II: fba (DM292_20915).
4) D-Fructose 1,6-bisphosphate => D-Fructose 6-phosphate. D-Fructose 1,6-bisphosphate + H2O <=> D-Fructose 6-phosphate + Orthophosphate (R00762, EC 3.1.3.11). Catalysed by fructose-1,6-bisphosphatase I: DM292_17130.

## Further reactions
* Coenzyme M 7-mercaptoheptanoylthreonine-phosphate heterodisulfide => Coenzyme B + Coenzyme M. Coenzyme B + Coenzyme M + 2 Reduced ferredoxin + 2 CO2 + 2 H+ <=> Coenzyme M 7-mercaptoheptanoylthreonine-phosphate heterodisulfide + 2 Oxidized ferredoxin + 2 Formate (R11944, EC 1.8.98.6). Catalysed by formate dehydrogenase (coenzyme F420) alpha subunit: DM292_16890.
* Acetate <=> Acetyl phosphate. ATP + Acetate <=> ADP + Acetyl phosphate (R00315, EC 2.7.2.1). Catalysed by acetate kinase: DM292_13640.
* Acetyl phosphate <=> Acetyl-CoA. Acetyl-CoA + Orthophosphate <=> CoA + Acetyl phosphate (R00230, EC 2.3.1.8). Catalysed by phosphate acetyltransferase: DM292_13645.
* Acetate <=> Acetyl-CoA. ATP + Acetate + CoA <=> AMP + Diphosphate + Acetyl-CoA (R00235, EC 6.2.1.1). Catalysed by acetyl-CoA synthetase: DM292_08760, acs (DM292_11030).
* L-Serine => 5,10-Methylenetetrahydromethanopterin. L-Serine + 5,6,7,8-Tetrahydromethanopterin <=> 5,10-Methylenetetrahydromethanopterin + Glycine + H2O (R09099, EC 2.1.2.1). Catalysed by glycine hydroxymethyltransferase: glyA.
* 2-Phospho-D-glycerate <=> 3-Phospho-D-glycerate (R01518, EC 5.4.2.12). Catalysed by 2,3-bisphosphoglycerate-independent phosphoglycerate mutase: DM292_20085.
* Formate => CO2. Formate + NAD+ <=> H+ + CO2 + NADH (R00519, EC 1.17.1.9). Catalysed by formate dehydrogenase major subunit: DM292_08520, fdnG (DM292_08525), DM292_10590, DM292_17970, fdnG (DM292_17975); formate dehydrogenase iron-sulfur subunit: fdxH (DM292_08530), fdxH (DM292_17980).
* Formate => CO2. Formate + Coenzyme F420 <=> CO2 + Reduced coenzyme F420 (R10797, EC 1.17.98.3). Catalysed by formate dehydrogenase (coenzyme F420) alpha subunit: DM292_16890.
* Pyruvate => Phosphoenolpyruvate. ATP + Pyruvate + H2O <=> AMP + Phosphoenolpyruvate + Orthophosphate (R00199, EC 2.7.9.2). Catalysed by pyruvate, water dikinase: DM292_09235.
* Coenzyme F420 => Reduced coenzyme F420. Coenzyme F420 + Hydrogen <=> Reduced coenzyme F420 (R03025, EC 1.12.98.1). Catalysed by coenzyme F420 hydrogenase subunit beta: DM292_06365.
* S-(Hydroxymethyl)glutathione => S-Formylglutathione. S-(Hydroxymethyl)glutathione + NAD+ <=> S-Formylglutathione + NADH + H+ (R06983, EC 1.1.1.284). Catalysed by S-(hydroxymethyl)glutathione dehydrogenase / alcohol dehydrogenase: DM292_11735.
* S-Formylglutathione => Formate. S-Formylglutathione + H2O <=> Formate + Glutathione (R00527, EC 3.1.2.12). Catalysed by S-formylglutathione hydrolase: fghA (DM292_11730).

## Modules complete in this genome
* Serine biosynthesis, glycerate-3P => serine (M00020)
